# Vopp1
Organism: Mus musculus (translated from human by orthology)
Identifier: Q8R1C3
Protein name: WW domain binding protein VOPP1

Regulation collected from pathway and interaction resources:
Pbk (Lymphokine-activated killer T-cell-originated protein kinase) acts on Vopp1 [PhosphoPoint, SPIKE; PMID 16169070]
Ar (Androgen receptor) regulates transcription of Vopp1 [HTRIdb; PMID 20610535]
Foxp3 (Forkhead box protein P3) regulates transcription of Vopp1 [HTRIdb; PMID 20554955]
Binding partners, no direction known: Wwox [HINT, IntAct; PMID 30285739, 33961781]